Organism: Cytobacillus praedii. Proteins placed by automatic annotation (unreviewed entries).

Member: tRNA (guanine(46)-N(7))-methyltransferase (EC 2.1.1.33). Genes: trmB (E0Y62_09105, A0A4R1B325)
  guanosine(46) in tRNA + S-adenosyl-L-methionine = N(7)-methylguanosine(46) in tRNA + S-adenosyl-L-homocysteine [RHEA:42708]

Pathway: N(7)-methylguanine-tRNA biosynthesis (trna modification) in Cytobacillus praedii.
